A KEGG organism pathway
Organism: Anopheles funestus (African malaria mosquito) (Eukaryotes > Animals > Insects > Diptera)
Genes are placed on KEGG's reference pathway by orthology. The organism may not use every step.

## Reaction sequence 1
1. Dolichyl phosphate => N-Acetyl-D-glucosaminyldiphosphodolichol. UDP-N-acetyl-alpha-D-glucosamine + Dolichyl phosphate <=> UMP + N-Acetyl-D-glucosaminyldiphosphodolichol (R05969, EC 2.7.8.15). Catalysed by UDP-N-acetylglucosamine--dolichyl-phosphate N-acetylglucosaminephosphotransferase: Alg7 (125762110).
2. N-Acetyl-D-glucosaminyldiphosphodolichol => N,N'-Chitobiosyldiphosphodolichol. UDP-N-acetyl-D-glucosamine + N-Acetyl-D-glucosaminyldiphosphodolichol <=> UDP + N,N'-Chitobiosyldiphosphodolichol (R05970, EC 2.4.1.141). Catalysed by beta-1,4-N-acetylglucosaminyltransferase: Alg13 (125766382); beta-1,4-N-acetylglucosaminyltransferase: Alg14 (125760658).
3. N,N'-Chitobiosyldiphosphodolichol => (GlcNAc)2 (Man)1 (PP-Dol)1. GDP-D-mannose + N,N'-Chitobiosyldiphosphodolichol <=> GDP + G00003 (R05972, EC 2.4.1.142). Catalysed by beta-1,4-mannosyltransferase: Alg1 (125761716).
4. (GlcNAc)2 (Man)1 (PP-Dol)1 => (GlcNAc)2 (Man)2 (PP-Dol)1. GDP-D-mannose + G00003 <=> GDP + G00004 (R05973, EC 2.4.1.132). Catalysed by alpha-1,3/alpha-1,6-mannosyltransferase: Alg2 (125761537).
5. (GlcNAc)2 (Man)2 (PP-Dol)1 => (GlcNAc)2 (Man)3 (PP-Dol)1. GDP-D-mannose + G00004 <=> GDP + G00005 (R06238, EC 2.4.1.257). Catalysed by alpha-1,3/alpha-1,6-mannosyltransferase: Alg2.
6. (GlcNAc)2 (Man)3 (PP-Dol)1 => (GlcNAc)2 (Man)4 (PP-Dol)1. G00005 + GDP-D-mannose <=> G10526 + GDP (R06127, EC 2.4.1.131). Catalysed by alpha-1,2-mannosyltransferase: Alg11 (125770854).
7. (GlcNAc)2 (Man)4 (PP-Dol)1 => (GlcNAc)2 (Man)5 (PP-Dol)1. G10526 + GDP-D-mannose <=> G00006 + GDP (R06128, EC 2.4.1.131). Catalysed by alpha-1,2-mannosyltransferase: Alg11.
8. (GlcNAc)2 (Man)5 (PP-Dol)1 => (GlcNAc)2 (Man)6 (PP-Dol)1. Dolichyl phosphate D-mannose + G00006 <=> Dolichyl phosphate + G10595 (R06258, EC 2.4.1.258). Catalysed by alpha-1,3-mannosyltransferase: Alg3 (125770663).
9. (GlcNAc)2 (Man)6 (PP-Dol)1 => (GlcNAc)2 (Man)7 (PP-Dol)1. Dolichyl phosphate D-mannose + G10595 <=> Dolichyl phosphate + G10596 (R06259, EC 2.4.1.259). Catalysed by alpha-1,2-mannosyltransferase: Alg9 (125763251).
10. (GlcNAc)2 (Man)7 (PP-Dol)1 => (GlcNAc)2 (Man)8 (PP-Dol)1. Dolichyl phosphate D-mannose + G10596 <=> Dolichyl phosphate + G10597 (R06260, EC 2.4.1.260). Catalysed by alpha-1,6-mannosyltransferase: Alg12 (125763089).
11. (GlcNAc)2 (Man)8 (PP-Dol)1 => (GlcNAc)2 (Man)9 (PP-Dol)1. Dolichyl phosphate D-mannose + G10597 <=> Dolichyl phosphate + G00007 (R06261, EC 2.4.1.261). Catalysed by alpha-1,2-mannosyltransferase: Alg9.
12. From the substrate of step 1: Dolichyl phosphate => Dolichyl beta-D-glucosyl phosphate. UDP-glucose + Dolichyl phosphate <=> UDP + Dolichyl beta-D-glucosyl phosphate (R01005, EC 2.4.1.117). Catalysed by dolichyl-phosphate beta-glucosyltransferase: wol (125775173).
13. Dolichyl beta-D-glucosyl phosphate + (GlcNAc)2 (Man)9 (PP-Dol)1 => (Glc)1 (GlcNAc)2 (Man)9 (PP-Dol)1. Dolichyl D-glucosyl phosphate + G00007 <=> Dolichyl phosphate + G10598 (R06262, EC 2.4.1.267). Catalysed by alpha-1,3-glucosyltransferase: gny (125764493).
14. (Glc)1 (GlcNAc)2 (Man)9 (PP-Dol)1 => (Glc)2 (GlcNAc)2 (Man)9 (PP-Dol)1. Dolichyl D-glucosyl phosphate + G10598 <=> Dolichyl phosphate + G10599 (R06263, EC 2.4.1.265). Catalysed by alpha-1,3-glucosyltransferase: xit (125765873).
15. (Glc)2 (GlcNAc)2 (Man)9 (PP-Dol)1 => (Glc)3 (GlcNAc)2 (Man)9 (PP-Dol)1. Dolichyl D-glucosyl phosphate + G10599 <=> Dolichyl phosphate + G00008 (R06264, EC 2.4.1.256). Catalysed by alpha-1,2-glucosyltransferase: Alg10 (125765070).

## Reaction sequence 2 (genes listed for only part of it)
1. (GlcNAc)3 (Man)5 (Asn)1 => (GlcNAc)3 (Man)3 (Asn)1. G00013 + 2 H2O <=> G00014 + 2 alpha-D-Mannose (R05984, EC 3.2.1.114). Catalysed by alpha-mannosidase II: alpha-Man-IIa (125764931).
2. (GlcNAc)3 (Man)3 (Asn)1 => (GlcNAc)4 (Man)3 (Asn)1. UDP-N-acetyl-D-glucosamine + G00014 <=> UDP + G00015 (R05985, EC 2.4.1.143). Catalysed by alpha-1,6-mannosyl-glycoprotein beta-1,2-N-acetylglucosaminyltransferase: Mgat2 (125760789).
3. (GlcNAc)4 (Man)3 (Asn)1 => (GlcNAc)5 (Man)3 (Asn)1. UDP-N-acetyl-D-glucosamine + G00015 <=> UDP + G00019 (R05986, EC 2.4.1.144). Catalysed by beta-1,4-mannosyl-glycoprotein beta-1,4-N-acetylglucosaminyltransferase: 125762103.
4. From the product of step 2: (GlcNAc)4 (Man)3 (Asn)1 => (GlcNAc)5 (Man)3 (Asn)1. UDP-N-acetyl-D-glucosamine + G00015 <=> UDP + G00020 (R05987, EC 2.4.1.145). Catalysed by alpha-1,3-mannosylglycoprotein beta-1,4-N-acetylglucosaminyltransferase A/B: Mgat4a (125767847).
5. (GlcNAc)5 (Man)3 (Asn)1 => (GlcNAc)6 (Man)3 (Asn)1. Reaction R05991. No gene is listed for this step.
6. (GlcNAc)6 (Man)3 (Asn)1 => (GlcNAc)7 (Man)3 (Asn)1. Reaction R05992. No gene is listed for this step.
7. From the product of step 2: (GlcNAc)4 (Man)3 (Asn)1 => Core fucose. GDP-L-fucose + G00015 <=> GDP + Core fucose (R05988, EC 2.4.1.68). Catalysed by glycoprotein 6-alpha-L-fucosyltransferase: FucT6 (125760900).
8. Core fucose => (Gal)2 (GlcNAc)4 (LFuc)1 (Man)3 (Asn)1. Reaction R05989. No gene is listed for this step.
9. (Gal)2 (GlcNAc)4 (LFuc)1 (Man)3 (Asn)1 => DS 3. Reaction R05990. No gene is listed for this step.

## Reaction sequence 3 (genes listed for only part of it)
1. (Glc)3 (GlcNAc)2 (Man)9 (Asn)1 => (Glc)2 (GlcNAc)2 (Man)9 (Asn)1. Reaction R05979. No gene is listed for this step.
2. (Glc)2 (GlcNAc)2 (Man)9 (Asn)1 => (Glc)1 (GlcNAc)2 (Man)9 (Asn)1. H2O + G00171 <=> D-Glucose + G00010 (R05980, EC 3.2.1.207). Catalysed by mannosyl-oligosaccharide alpha-1,3-glucosidase: GCS2alpha (125761210).
3. (Glc)1 (GlcNAc)2 (Man)9 (Asn)1 => (GlcNAc)2 (Man)9 (Asn)1. H2O + G00010 <=> D-Glucose + G00011 (R05981, EC 3.2.1.207). Catalysed by mannosyl-oligosaccharide alpha-1,3-glucosidase: GCS2alpha.
4. (GlcNAc)2 (Man)9 (Asn)1 => (GlcNAc)2 (Man)8 (Asn)1. H2O + G00011 <=> D-Mannose + G10694 (R06722, EC 3.2.1.209). Catalysed by endoplasmic reticulum Man9GlcNAc2 1,2-alpha-mannosidase: alpha-Man-Ib (125765261).
5. (GlcNAc)2 (Man)8 (Asn)1 => (GlcNAc)2 (Man)5 (Asn)1. G10694 + 3 H2O <=> G00012 + 3 D-Mannose (R12479, EC 3.2.1.113). Catalysed by mannosyl-oligosaccharide alpha-1,2-mannosidase: alpha-Man-Ia (125768314).

## Further reactions
* (Glc)3 (GlcNAc)2 (Man)9 (PP-Dol)1 + Protein asparagine => Dolichyl diphosphate + (Glc)3 (GlcNAc)2 (Man)9 (Asn)1. Protein asparagine + G00008 <=> Dolichyl diphosphate + G00009 (R05976, EC 2.4.99.18). Catalysed by dolichyl-diphosphooligosaccharide---protein glycosyltransferase subunit 4: 125767745; dolichyl-diphosphooligosaccharide---protein glycosyltransferase: Stt3A (125764168), Stt3B (125764970); dolichyl-diphosphooligosaccharide---protein glycosyltransferase subunit 1 (ribophorin I): 125766645; dolichyl-diphosphooligosaccharide---protein glycosyltransferase subunit 2 (ribophorin II): OstDelta (125769934); dolichyl-diphosphooligosaccharide---protein glycosyltransferase subunit DAD1/OST2: Dad1 (125761180); dolichyl-diphosphooligosaccharide---protein glycosyltransferase subunit DDOST/WBP1: Ost48 (125771979); dolichyl-diphosphooligosaccharide---protein glycosyltransferase subunit MAGT1/TUSC3: Ostgamma (125775134); oligosaccharyltransferase complex subunit OSTC: 125761171; transmembrane protein 258: kud (125769316); dolichyl-diphosphooligosaccharide--protein glycosyltransferase subunit KCP2: 125763275.
* Dolichol => Dolichyl phosphate. CTP + Dolichol <=> CDP + Dolichyl phosphate (R01018, EC 2.7.1.108). Catalysed by dolichol kinase: Dolk (125760534).
* GDP-mannose + Dolichyl phosphate => Dolichyl phosphate D-mannose. GDP-mannose + Dolichyl phosphate <=> GDP + Dolichyl phosphate D-mannose (R01009, EC 2.4.1.83). Catalysed by dolichol-phosphate mannosyltransferase: Dpm1 (125763658); dolichol-phosphate mannosyltransferase subunit 3: Dpm3 (125764785).
* (GlcNAc)2 (Man)5 (Asn)1 => (GlcNAc)3 (Man)5 (Asn)1. UDP-N-acetyl-D-glucosamine + G00012 <=> UDP + G00013 (R05983, EC 2.4.1.101). Catalysed by alpha-1,3-mannosyl-glycoprotein beta-1,2-N-acetylglucosaminyltransferase: 125769186.
* Dolichyl diphosphate => Dolichyl phosphate. Dolichyl diphosphate + H2O <=> Dolichyl phosphate + Orthophosphate (R01004, EC 3.6.1.43). Catalysed by dolichyldiphosphatase: 125765735.
* Polyprenol => Dolichol. Dolichol + NADP+ <=> Polyprenol + NADPH + H+ (R12299, EC 1.3.1.94). Catalysed by 3-oxo-5-alpha-steroid 4-dehydrogenase 3 / polyprenol reductase: 125767823.
* ditrans,polycis-Polyprenal => Dolichal. Dolichal + NADP+ <=> ditrans,polycis-Polyprenal + NADPH + H+ (R13444, EC 1.3.1.94). Catalysed by 3-oxo-5-alpha-steroid 4-dehydrogenase 3 / polyprenol reductase: 125767823.

## Interactions and regulation (reference wiring, genes placed by orthology)
* alpha-Man-Ib is linked to alpha-Man-Ia (relation type not given).
* alpha-Man-Ia is linked to 125769186 [MGAT1] (relation type not given).

The pathway described above: N-Glycan biosynthesis - Anopheles funestus (African malaria mosquito)
KEGG pathway afun00510
Class: Metabolism > Glycan biosynthesis and metabolism

N-glycans or asparagine-linked glycans are major constituents of glycoproteins in eukaryotes. N-glycans are covalently attached to asparagine with the consensus sequence of Asn-X-Ser/Thr by an N-glycosidic bond, GlcNAc b1- Asn. Biosynthesis of N-glycans begins on the cytoplasmic face of the ER membrane with the transferase reaction of UDP-GlcNAc and the lipid-like precursor P-Dol (dolichol phosphate) to generate GlcNAc a1- PP-Dol. After sequential addition of monosaccharides by ALG glycosyltransferases, the N-glycan precursor is attached by the OST (oligosaccharyltransferase) complex to the polypeptide chain that is being synthesized and translocated through the ER membrane. The protein-bound N-glycan precursor is subsequently trimmed, extended, and modified in the ER and Golgi by a complex series of reactions catalyzed by membrane-bound glycosidases and glycosyltransferases. N-glycans thus synthesized are classified into three types: high-mannose type, complex type, and hybrid type. Defects in N-glycan biosynthesis lead to a variety of human diseases known as congenital disorders of glycosylation.

## Modules complete in this genome
* N-glycan precursor biosynthesis (M00055)
* N-glycosylation by oligosaccharyltransferase (M00072)
